# Purine metabolism - Thiosulfativibrio zosterae
KEGG pathway tzo00230
Organism: Thiosulfativibrio zosterae (Prokaryotes > Bacteria > other Gammaproteobacteria > Thiosulfativibrio)
The steps and any description are KEGG's general ones. This genome's genes are matched to them by orthology.
Class: Metabolism > Nucleotide metabolism

## De novo purine biosynthesis, PRPP + glutamine => IMP (module M00048, complete in this genome)
1. 5-Phospho-alpha-D-ribose 1-diphosphate + L-Glutamine => 5-Phosphoribosylamine. 5-Phosphoribosylamine + Diphosphate + L-Glutamate <=> L-Glutamine + 5-Phospho-alpha-D-ribose 1-diphosphate + H2O (R01072, EC 2.4.2.14). Catalysed by amidophosphoribosyltransferase: purF (THMIRHAT_16970).
2. 5-Phosphoribosylamine => 5'-Phosphoribosylglycinamide. ATP + 5-Phosphoribosylamine + Glycine <=> ADP + Orthophosphate + 5'-Phosphoribosylglycinamide (R04144, EC 6.3.4.13). Catalysed by phosphoribosylamine---glycine ligase: purD (THMIRHAT_06070).
3. 5'-Phosphoribosylglycinamide => 5'-Phosphoribosyl-N-formylglycinamide. 10-Formyltetrahydrofolate + 5'-Phosphoribosylglycinamide <=> Tetrahydrofolate + 5'-Phosphoribosyl-N-formylglycinamide (R04325, EC 2.1.2.2). Catalysed by phosphoribosylglycinamide formyltransferase 1: purN (THMIRHAT_11350). Alternatively: Formate + ATP + 5'-Phosphoribosylglycinamide <=> ADP + Orthophosphate + 5'-Phosphoribosyl-N-formylglycinamide (R06974, EC 6.3.1.21). Catalysed by phosphoribosylglycinamide formyltransferase 2: purT (THMIRHAT_21830).
4. 5'-Phosphoribosyl-N-formylglycinamide => 2-(Formamido)-N1-(5'-phosphoribosyl)acetamidine. ATP + 5'-Phosphoribosyl-N-formylglycinamide + L-Glutamine + H2O <=> ADP + Orthophosphate + 2-(Formamido)-N1-(5'-phosphoribosyl)acetamidine + L-Glutamate (R04463, EC 6.3.5.3). Catalysed by phosphoribosylformylglycinamidine synthase: purL (THMIRHAT_11830).
5. 2-(Formamido)-N1-(5'-phosphoribosyl)acetamidine => Aminoimidazole ribotide. ATP + 2-(Formamido)-N1-(5'-phosphoribosyl)acetamidine <=> ADP + Orthophosphate + Aminoimidazole ribotide (R04208, EC 6.3.3.1). Catalysed by phosphoribosylformylglycinamidine cyclo-ligase: purM (THMIRHAT_11360).
6. Aminoimidazole ribotide => 5-Carboxyamino-1-(5-phospho-D-ribosyl)imidazole. ATP + Aminoimidazole ribotide + HCO3- <=> ADP + Orthophosphate + 5-Carboxyamino-1-(5-phospho-D-ribosyl)imidazole (R07404, EC 6.3.4.18). Catalysed by 5-(carboxyamino)imidazole ribonucleotide synthase: purK (THMIRHAT_05470).
7. 5-Carboxyamino-1-(5-phospho-D-ribosyl)imidazole <=> 1-(5-Phospho-D-ribosyl)-5-amino-4-imidazolecarboxylate (R07405, EC 5.4.99.18). Catalysed by 5-(carboxyamino)imidazole ribonucleotide mutase: purE (THMIRHAT_05460).
8. 1-(5-Phospho-D-ribosyl)-5-amino-4-imidazolecarboxylate <=> 1-(5'-Phosphoribosyl)-5-amino-4-(N-succinocarboxamide)-imidazole. ATP + 1-(5-Phospho-D-ribosyl)-5-amino-4-imidazolecarboxylate + L-Aspartate <=> ADP + Orthophosphate + 1-(5'-Phosphoribosyl)-5-amino-4-(N-succinocarboxamide)-imidazole (R04591, EC 6.3.2.6). Catalysed by phosphoribosylaminoimidazole-succinocarboxamide synthase: purC (THMIRHAT_04250).
9. 1-(5'-Phosphoribosyl)-5-amino-4-(N-succinocarboxamide)-imidazole <=> 1-(5'-Phosphoribosyl)-5-amino-4-imidazolecarboxamide. 1-(5'-Phosphoribosyl)-5-amino-4-(N-succinocarboxamide)-imidazole <=> Fumarate + 1-(5'-Phosphoribosyl)-5-amino-4-imidazolecarboxamide (R04559, EC 4.3.2.2). Catalysed by adenylosuccinate lyase: THMIRHAT_14120.
10. 1-(5'-Phosphoribosyl)-5-amino-4-imidazolecarboxamide => 1-(5'-Phosphoribosyl)-5-formamido-4-imidazolecarboxamide. 10-Formyltetrahydrofolate + 1-(5'-Phosphoribosyl)-5-amino-4-imidazolecarboxamide <=> Tetrahydrofolate + 1-(5'-Phosphoribosyl)-5-formamido-4-imidazolecarboxamide (R04560, EC 2.1.2.3). Catalysed by phosphoribosylaminoimidazolecarboxamide formyltransferase / IMP cyclohydrolase: purH (THMIRHAT_06080).
11. 1-(5'-Phosphoribosyl)-5-formamido-4-imidazolecarboxamide <=> IMP. IMP + H2O <=> 1-(5'-Phosphoribosyl)-5-formamido-4-imidazolecarboxamide (R01127, EC 3.5.4.10). Catalysed by phosphoribosylaminoimidazolecarboxamide formyltransferase / IMP cyclohydrolase: purH.

## Adenine ribonucleotide degradation, AMP => Urate (module M00958, complete in this genome)
1. AMP => IMP. Reaction R00181. No gene is listed for this step.
2. IMP => Inosine. IMP + H2O <=> Inosine + Orthophosphate (R01126, EC 3.1.3.5, 3.1.3.-). Catalysed by 5'/3'-nucleotidase: surE (THMIRHAT_15180); GMP/IMP 5'-nucleotidase: THMIRHAT_18850.
3. From the substrate of step 1: AMP => Adenosine. AMP + H2O <=> Adenosine + Orthophosphate (R00183, EC 3.1.3.5). Catalysed by 5'/3'-nucleotidase: surE.
4. Adenosine => Inosine. Adenosine + H2O <=> Inosine + Ammonia (R01560, EC 3.5.4.4). Catalysed by purine-nucleoside/S-methyl-5'-thioadenosine phosphorylase / adenosine deaminase: THMIRHAT_11310.
5. Inosine <=> Hypoxanthine. Inosine + Orthophosphate <=> Hypoxanthine + alpha-D-Ribose 1-phosphate (R01863, EC 2.4.2.1). Catalysed by purine-nucleoside/S-methyl-5'-thioadenosine phosphorylase / adenosine deaminase: THMIRHAT_11310; purine/pyrimidine-nucleoside phosphorylase: THMIRHAT_17540.
6. Hypoxanthine => Xanthine. Hypoxanthine + NAD+ + H2O <=> Xanthine + NADH + H+ (R01768, EC 1.17.1.4). Catalysed by xanthine dehydrogenase small subunit: xdhA (THMIRHAT_16320); xanthine dehydrogenase large subunit: THMIRHAT_16330.
7. Xanthine => Urate. Xanthine + NAD+ + H2O <=> Urate + NADH + H+ (R02103, EC 1.17.1.4). Catalysed by xanthine dehydrogenase small subunit: xdhA; xanthine dehydrogenase large subunit: THMIRHAT_16330.

## Guanine ribonucleotide biosynthesis, IMP => GDP,GTP (module M00050, complete in this genome)
1. IMP => Xanthosine 5'-phosphate. IMP + NAD+ + H2O <=> Xanthosine 5'-phosphate + NADH + H+ (R01130, EC 1.1.1.205). Catalysed by IMP dehydrogenase: guaB (THMIRHAT_07840).
2. Xanthosine 5'-phosphate => GMP. ATP + Xanthosine 5'-phosphate + Ammonia <=> AMP + Diphosphate + GMP (R01230, EC 6.3.5.2). Catalysed by GMP synthase (glutamine-hydrolysing): guaA (THMIRHAT_07850). Alternatively: ATP + Xanthosine 5'-phosphate + L-Glutamine + H2O <=> AMP + Diphosphate + GMP + L-Glutamate (R01231, EC 6.3.5.2). Catalysed by GMP synthase (glutamine-hydrolysing): guaA.
3. GMP <=> GDP. ATP + GMP <=> ADP + GDP (R00332, EC 2.7.4.8). Catalysed by guanylate kinase: gmk (THMIRHAT_01690).
4. GDP <=> GTP. ATP + GDP <=> ADP + GTP (R00330, EC 2.7.4.6). Catalysed by nucleoside-diphosphate kinase: ndk (THMIRHAT_07160).

## Adenine ribonucleotide biosynthesis, IMP => ADP,ATP (module M00049, complete in this genome)
1. IMP => N6-(1,2-Dicarboxyethyl)-AMP. GTP + IMP + L-Aspartate <=> GDP + Orthophosphate + N6-(1,2-Dicarboxyethyl)-AMP (R01135, EC 6.3.4.4). Catalysed by adenylosuccinate synthase: purA (THMIRHAT_15800).
2. N6-(1,2-Dicarboxyethyl)-AMP => AMP. N6-(1,2-Dicarboxyethyl)-AMP <=> Fumarate + AMP (R01083, EC 4.3.2.2). Catalysed by adenylosuccinate lyase: THMIRHAT_14120.
3. AMP <=> ADP. ATP + AMP <=> 2 ADP (R00127, EC 2.7.4.3). Catalysed by adenylate kinase: adk (THMIRHAT_21150).
4. ADP <=> ATP. ATP + NDP <=> ADP + Nucleoside triphosphate (R00331, EC 2.7.4.6). Catalysed by nucleoside-diphosphate kinase: ndk.

## Deoxyribonucleotide biosynthesis, ADP/GDP/CDP/UDP => dATP/dGTP/dCTP/dUTP (module M00053, complete in this genome)
1. ADP => dADP. dADP + Thioredoxin disulfide + H2O <=> Thioredoxin + ADP (R02017, EC 1.17.4.1). Catalysed by ribonucleoside-diphosphate reductase alpha chain: nrdA (THMIRHAT_06380); ribonucleoside-diphosphate reductase beta chain: nrdB (THMIRHAT_19010).
2. dADP <=> dATP. ATP + dADP <=> ADP + dATP (R01137, EC 2.7.4.6). Catalysed by nucleoside-diphosphate kinase: ndk.
3. New starting compound: GDP => dGDP. dGDP + Thioredoxin disulfide + H2O <=> GDP + Thioredoxin (R02019, EC 1.17.4.1). Catalysed by ribonucleoside-diphosphate reductase alpha chain: nrdA; ribonucleoside-diphosphate reductase beta chain: nrdB.
4. dGDP <=> dGTP. ATP + dGDP <=> ADP + dGTP (R01857, EC 2.7.4.6). Catalysed by nucleoside-diphosphate kinase: ndk.
5. New starting compound: CDP => dCDP. dCDP + Thioredoxin disulfide + H2O <=> Thioredoxin + CDP (R02024, EC 1.17.4.1). Catalysed by ribonucleoside-diphosphate reductase alpha chain: nrdA; ribonucleoside-diphosphate reductase beta chain: nrdB.
6. dCDP => dCTP. ATP + dCDP <=> ADP + dCTP (R02326, EC 2.7.4.6). Catalysed by nucleoside-diphosphate kinase: ndk.
7. New starting compound: UDP => dUDP. dUDP + Thioredoxin disulfide + H2O <=> Thioredoxin + UDP (R02018, EC 1.17.4.1). Catalysed by ribonucleoside-diphosphate reductase alpha chain: nrdA; ribonucleoside-diphosphate reductase beta chain: nrdB.
8. dUDP => dUTP. ATP + dUDP <=> ADP + dUTP (R02331, EC 2.7.4.6). Catalysed by nucleoside-diphosphate kinase: ndk.

## Guanine ribonucleotide degradation, GMP => Urate (module M00959, complete in this genome)
1. GMP => Guanosine. GMP + H2O <=> Guanosine + Orthophosphate (R01227, EC 3.1.3.5, 3.1.3.-). Catalysed by 5'/3'-nucleotidase: surE; GMP/IMP 5'-nucleotidase: THMIRHAT_18850.
2. Guanosine <=> Guanine. Guanosine + Orthophosphate <=> Guanine + alpha-D-Ribose 1-phosphate (R02147, EC 2.4.2.1). Catalysed by purine-nucleoside/S-methyl-5'-thioadenosine phosphorylase / adenosine deaminase: THMIRHAT_11310; purine/pyrimidine-nucleoside phosphorylase: THMIRHAT_17540.
3. Guanine => Xanthine. Guanine + H2O <=> Xanthine + Ammonia (R01676, EC 3.5.4.3). Catalysed by guanine deaminase: THMIRHAT_16350.
4. Xanthine => Urate. Reaction R02103 (xdhA, THMIRHAT_16330), as in step 7 of module M00958.

## Purine degradation, xanthine => urea (module M00546, partly present)
1. Xanthine => Urate. Reaction R02103 (xdhA, THMIRHAT_16330), as in step 7 of module M00958.
2. Urate => 5-Hydroxyisourate. Reaction R02106 or R09514. No gene is listed for this step.
3. 5-Hydroxyisourate => 5-Hydroxy-2-oxo-4-ureido-2,5-dihydro-1H-imidazole-5-carboxylate. 5-Hydroxyisourate + H2O <=> 5-Hydroxy-2-oxo-4-ureido-2,5-dihydro-1H-imidazole-5-carboxylate (R06601, EC 3.5.2.17). Catalysed by 5-hydroxyisourate hydrolase: THMIRHAT_16310.
4. 5-Hydroxy-2-oxo-4-ureido-2,5-dihydro-1H-imidazole-5-carboxylate => (S)-Allantoin. 5-Hydroxy-2-oxo-4-ureido-2,5-dihydro-1H-imidazole-5-carboxylate <=> (S)-Allantoin + CO2 (R06604, EC 4.1.1.97). Catalysed by 2-oxo-4-hydroxy-4-carboxy-5-ureidoimidazoline decarboxylase: THMIRHAT_16240.
5. (S)-Allantoin <=> Allantoate. (S)-Allantoin + H2O <=> Allantoate (R02425, EC 3.5.2.5). Catalysed by allantoinase: THMIRHAT_16280.
6. Allantoate <=> Urea. Reaction R02422. No gene is listed for this step.

## Further reactions
- D-Ribose 5-phosphate => 5-Phospho-alpha-D-ribose 1-diphosphate. ATP + D-Ribose 5-phosphate <=> AMP + 5-Phospho-alpha-D-ribose 1-diphosphate (R01049, EC 2.7.6.1). Catalysed by ribose-phosphate pyrophosphokinase: prs (THMIRHAT_19600).
- 1-(5'-Phosphoribosyl)-5-amino-4-imidazolecarboxamide <=> 5-Amino-4-imidazolecarboxyamide. 1-(5'-Phosphoribosyl)-5-amino-4-imidazolecarboxamide + Diphosphate <=> 5-Amino-4-imidazolecarboxyamide + 5-Phospho-alpha-D-ribose 1-diphosphate (R04378, EC 2.4.2.7). Catalysed by adenine phosphoribosyltransferase: apt (THMIRHAT_01150).
- AMP => Adenine. AMP + H2O <=> Adenine + D-Ribose 5-phosphate (R00182, EC 3.2.2.4). Catalysed by pyrimidine/purine-5'-nucleotide nucleosidase: THMIRHAT_03260.
- dAMP <=> dADP. ATP + dAMP <=> ADP + dADP (R01547, EC 2.7.4.3). Catalysed by adenylate kinase: adk.
- dAMP <=> Deoxyadenosine. dAMP + H2O <=> Deoxyadenosine + Orthophosphate (R02088, EC 3.1.3.5). Catalysed by 5'/3'-nucleotidase: surE.
- AMP <=> Adenine. AMP + Diphosphate <=> Adenine + 5-Phospho-alpha-D-ribose 1-diphosphate (R00190, EC 2.4.2.7). Catalysed by adenine phosphoribosyltransferase: apt.
- Adenosine <=> Adenine. Adenosine + Orthophosphate <=> Adenine + alpha-D-Ribose 1-phosphate (R01561, EC 2.4.2.1). Catalysed by purine-nucleoside/S-methyl-5'-thioadenosine phosphorylase / adenosine deaminase: THMIRHAT_11310; purine/pyrimidine-nucleoside phosphorylase: THMIRHAT_17540.
- Xanthine => Xanthosine 5'-phosphate. Xanthosine 5'-phosphate + Diphosphate <=> Xanthine + 5-Phospho-alpha-D-ribose 1-diphosphate (R02142, EC 2.4.2.22). Catalysed by xanthine phosphoribosyltransferase: gpt (THMIRHAT_16230).
- Xanthosine 5'-phosphate => Xanthosine. Xanthosine 5'-phosphate + H2O <=> Xanthosine + Orthophosphate (R02719, EC 3.1.3.5). Catalysed by 5'/3'-nucleotidase: surE.
- Xanthosine <=> Xanthine. Xanthosine + Orthophosphate <=> Xanthine + alpha-D-Ribose 1-phosphate (R02297, EC 2.4.2.1). Catalysed by purine/pyrimidine-nucleoside phosphorylase: THMIRHAT_17540.
- Allantoate => (S)-Ureidoglycine. Allantoate + H2O <=> (S)-Ureidoglycine + Ammonia + CO2 (R02423, EC 3.5.3.9). Catalysed by allantoate deiminase: THMIRHAT_16560.
- Oxamate => Oxalate + Ammonia. Oxamate + H2O <=> Oxalate + Ammonia (R11617, EC 3.5.1.126). Catalysed by oxamate amidohydrolase: THMIRHAT_16590.
- (S)-Ureidoglycine => Glycine + Oxalureate. (S)-Ureidoglycine + Glyoxylate <=> Glycine + Oxalureate (R10908, EC 2.6.1.112). Catalysed by (S)-ureidoglycine---glyoxylate transaminase: THMIRHAT_16570.
- P1,P4-Bis(5'-adenosyl)tetraphosphate => ADP. P1,P4-Bis(5'-adenosyl)tetraphosphate + H2O <=> 2 ADP (R00125, EC 3.6.1.41). Catalysed by bis(5'-nucleosyl)-tetraphosphatase (symmetrical): apaH (THMIRHAT_07530).
- ATP => 3',5'-Cyclic AMP. ATP <=> 3',5'-Cyclic AMP + Diphosphate (R00089, EC 4.6.1.1). Catalysed by adenylate cyclase: THMIRHAT_10880, THMIRHAT_13600, THMIRHAT_20500, THMIRHAT_20940.
- Guanine => GMP. GMP + Diphosphate <=> Guanine + 5-Phospho-alpha-D-ribose 1-diphosphate (R01229, EC 2.4.2.22). Catalysed by xanthine phosphoribosyltransferase: gpt.
- dGTP => dGMP. dGTP + H2O <=> dGMP + Diphosphate (R01855, EC 3.6.1.-). Catalysed by XTP/dITP diphosphohydrolase: THMIRHAT_21100, THMIRHAT_18640.
- dGMP <=> Deoxyguanosine. dGMP + H2O <=> Deoxyguanosine + Orthophosphate (R01968, EC 3.1.3.5). Catalysed by 5'/3'-nucleotidase: surE.
- dGMP <=> dGDP. ATP + dGMP <=> ADP + dGDP (R02090, EC 2.7.4.8). Catalysed by guanylate kinase: gmk.
- N6-Succino-2-amino-2'-deoxyadenylate => dZMP. N6-Succino-2-amino-2'-deoxyadenylate <=> dZMP + Fumarate (R12851, EC 4.3.2.2). Catalysed by adenylosuccinate lyase: THMIRHAT_14120.
- dZMP => dZDP. dZMP + ATP <=> dZDP + ADP (R12852, EC 2.7.4.8). Catalysed by guanylate kinase: gmk.
- dZDP => dZTP. dZDP + ATP <=> dZTP + ADP (R12853, EC 2.7.4.6). Catalysed by nucleoside-diphosphate kinase: ndk.
- dGTP => Deoxyguanosine. dGTP + H2O <=> Deoxyguanosine + Triphosphate (R01856, EC 3.1.5.1). Catalysed by dGTPase: THMIRHAT_11620.
- GTP => Guanosine 3'-diphosphate 5'-triphosphate. ATP + GTP <=> AMP + Guanosine 3'-diphosphate 5'-triphosphate (R00429, EC 2.7.6.5). Catalysed by GTP pyrophosphokinase: THMIRHAT_14150; GTP diphosphokinase / guanosine-3',5'-bis(diphosphate) 3'-diphosphatase: THMIRHAT_01630.
- Guanosine 3'-diphosphate 5'-triphosphate <=> Guanosine 3',5'-bis(diphosphate). Guanosine 3'-diphosphate 5'-triphosphate + H2O <=> Guanosine 3',5'-bis(diphosphate) + Orthophosphate (R03409, EC 3.6.1.11, 3.6.1.40). Catalysed by exopolyphosphatase / guanosine-5'-triphosphate,3'-diphosphate pyrophosphatase: ppx (THMIRHAT_03160).
- Guanosine 3',5'-bis(diphosphate) <=> GDP. Guanosine 3',5'-bis(diphosphate) + H2O <=> GDP + Diphosphate (R00336, EC 3.1.7.2). Catalysed by GTP diphosphokinase / guanosine-3',5'-bis(diphosphate) 3'-diphosphatase: THMIRHAT_01630.
- GTP => 3',5'-Cyclic GMP. GTP <=> 3',5'-Cyclic GMP + Diphosphate (R00434, EC 4.6.1.1). Catalysed by adenylate cyclase: THMIRHAT_10880, THMIRHAT_13600, THMIRHAT_20500, THMIRHAT_20940.
- IDP <=> ITP. ATP + IDP <=> ADP + ITP (R00722, EC 2.7.4.6). Catalysed by nucleoside-diphosphate kinase: ndk.
- ITP => IMP. ITP + H2O <=> IMP + Diphosphate (R00720, EC 3.6.1.66). Catalysed by XTP/dITP diphosphohydrolase: THMIRHAT_21100, THMIRHAT_18640.
- ADP-ribose => D-Ribose 5-phosphate. ADP-ribose + H2O <=> AMP + D-Ribose 5-phosphate (R01054, EC 3.6.1.13, 3.6.1.-). Catalysed by ADP-ribose diphosphatase: THMIRHAT_13210; ADP compounds hydrolase: yrfE (THMIRHAT_18840).
- alpha-D-Ribose 1-phosphate <=> D-Ribose 5-phosphate (R01057, EC 5.4.2.2). Catalysed by phosphoglucomutase: pgm (THMIRHAT_21590); phosphomannomutase / phosphoglucomutase: algC (THMIRHAT_03030).
- XTP => Xanthosine 5'-phosphate. XTP + H2O <=> Xanthosine 5'-phosphate + Diphosphate (R02720, EC 3.6.1.66). Catalysed by XTP/dITP diphosphohydrolase: THMIRHAT_21100, THMIRHAT_18640.
- dIDP <=> dITP. ATP + dIDP <=> ADP + dITP (R03530, EC 2.7.4.6). Catalysed by nucleoside-diphosphate kinase: ndk.
- dITP => 2'-Deoxyinosine 5'-phosphate. dITP + H2O <=> 2'-Deoxyinosine 5'-phosphate + Diphosphate (R03531, EC 3.6.1.66). Catalysed by XTP/dITP diphosphohydrolase: THMIRHAT_21100, THMIRHAT_18640.
- 3'-AMP => Adenosine. 3'-AMP + H2O <=> Adenosine + Orthophosphate (R01562, EC 3.1.3.6). Catalysed by 5'/3'-nucleotidase: surE.
- Guanosine 3'-phosphate => Guanosine. Guanosine 3'-phosphate + H2O <=> Guanosine + Orthophosphate (R02148, EC 3.1.3.6). Catalysed by 5'/3'-nucleotidase: surE.

## Modules complete in this genome
- De novo purine biosynthesis, PRPP + glutamine => IMP (M00048)
- Adenine ribonucleotide biosynthesis, IMP => ADP,ATP (M00049)
- Guanine ribonucleotide biosynthesis, IMP => GDP,GTP (M00050)
- Deoxyribonucleotide biosynthesis, ADP/GDP/CDP/UDP => dATP/dGTP/dCTP/dUTP (M00053)
- PRPP biosynthesis, ribose-5P => PRPP (M00005)
- Guanine ribonucleotide degradation, GMP => Urate (M00959)
- Adenine ribonucleotide degradation, AMP => Urate (M00958)
